Ubiquitin mediated proteolysis - Merops nubicus (carmine bee-eater)
KEGG pathway mnb04120
Organism: Merops nubicus (carmine bee-eater) (Eukaryotes > Animals > Birds > other Telluraves)
The steps and any description are KEGG's general ones. This genome's genes are matched to them by orthology.
Class: Genetic Information Processing > Folding, sorting and degradation

Protein ubiquitination plays an important role in eukaryotic cellular processes. It mainly functions as a signal for 26S proteasome dependent protein degradation. The addition of ubiquitin to proteins being degraded is performed by a reaction cascade consisting of three enzymes, named E1 (ubiquitin activating enzyme), E2 (ubiquitin conjugating enzyme), and E3 (ubiquitin ligase). Each E3 has specificity to its substrate, or proteins to be targeted by ubiquitination. Many E3s are discovered in eukaryotes and they are classified into four types: HECT type, U-box type, single RING-finger type, and multi-subunit RING-finger type. Multi-subunit RING-finger E3s are exemplified by cullin-Rbx E3s and APC/C. They consist of a RING-finger-containing subunit (RBX1 or RBX2) that functions to bind E2s, a scaffold-like cullin molecule, adaptor proteins, and a target recognizing subunit that binds substrates.

## Genes
- 103780259: polyubiquitin-B isoform X1 [K08770]
- SAE1 (103768388): SUMO-activating enzyme subunit 1 [K10684; EC 6.2.1.45]
- UBA2 (103778971): SUMO-activating enzyme subunit 2 [K10685; EC 6.2.1.45]
- UBA3 (103779410): NEDD8-activating enzyme E1 catalytic subunit [K10686; EC 6.2.1.64]
- UBA6 (103778721): ubiquitin-like modifier-activating enzyme 6 [K10699; EC 6.2.1.45]
- 103775093: ubiquitin-conjugating enzyme E2 B [K10574; EC 2.3.2.23]
- UBE2D1 (103769836): ubiquitin-conjugating enzyme E2 D1 isoform X1 [K06689; EC 2.3.2.23]
- 103777574: ubiquitin-conjugating enzyme E2 D2 [K06689; EC 2.3.2.23]
- 103781884: ubiquitin-conjugating enzyme E2 D3 [K06689; EC 2.3.2.23]
- 103777788: ubiquitin-conjugating enzyme E2 E1 [K20217; EC 2.3.2.23]
- 103779098: ubiquitin-conjugating enzyme E2 E3 [K20217; EC 2.3.2.23]
- 103779965: ubiquitin-conjugating enzyme E2 E2-like [K20217; EC 2.3.2.23]
- 103774704: NEDD8-conjugating enzyme UBE2F [K10687; EC 2.3.2.34]
- UBE2G1 (103775724): ubiquitin-conjugating enzyme E2 G1 [K10575; EC 2.3.2.23]
- UBE2G2 (103769441): ubiquitin-conjugating enzyme E2 G2 [K04555; EC 2.3.2.23]
- UBE2H (103774438): ubiquitin-conjugating enzyme E2 H [K10576; EC 2.3.2.23]
- UBE2I (103779422): SUMO-conjugating enzyme UBC9 [K10577]
- UBE2J1 (103778375): ubiquitin-conjugating enzyme E2 J1 [K10578; EC 2.3.2.23]
- UBE2J2 (103779834): ubiquitin-conjugating enzyme E2 J2 [K04554; EC 2.3.2.23]
- UBE2K (103777933): ubiquitin-conjugating enzyme E2 K [K04649; EC 2.3.2.23]
- UBE2L3 (103781078): ubiquitin-conjugating enzyme E2 L3 [K04552; EC 2.3.2.23]
- 103778354: ubiquitin-conjugating enzyme E2 N [K10580; EC 2.3.2.23]
- UBE2O (103771207): E2/E3 hybrid ubiquitin-protein ligase UBE2O [K10581; EC 2.3.2.24]
- UBE2Q2 (103781022): ubiquitin-conjugating enzyme E2 Q2 [K10582; EC 2.3.2.23]
- UBE2W (103772227): ubiquitin-conjugating enzyme E2 W [K10688; EC 2.3.2.23, 2.3.2.25]
- UBE2Z (103768901): ubiquitin-conjugating enzyme E2 Z [K10585; EC 2.3.2.23]
- BIRC6 (103782068): baculoviral IAP repeat-containing protein 6 [K10586; EC 2.3.2.23]
- UBE3A (103781789): ubiquitin-protein ligase E3A [K10587; EC 2.3.2.26]
- UBE3B (103782507): ubiquitin-protein ligase E3B [K10588; EC 2.3.2.26]
- UBE3C (103773563): ubiquitin-protein ligase E3C [K10589; EC 2.3.2.26]
- SMURF1 (103769226): E3 ubiquitin-protein ligase SMURF1 [K04678; EC 2.3.2.26]
- SMURF2 (103773203): E3 ubiquitin-protein ligase SMURF2 [K04678; EC 2.3.2.26]
- ITCH (103775855): E3 ubiquitin-protein ligase Itchy homolog isoform X1 [K05632; EC 2.3.2.26]
- WWP1 (103777964): NEDD4-like E3 ubiquitin-protein ligase WWP1 [K05633; EC 2.3.2.26]
- TRIP12 (103780982): E3 ubiquitin-protein ligase TRIP12 [K10590; EC 2.3.2.26]
- NEDD4 (103779703): E3 ubiquitin-protein ligase NEDD4 isoform X1 [K10591; EC 2.3.2.26]
- UBR5 (103773186): E3 ubiquitin-protein ligase UBR5 [K10593; EC 2.3.2.26]
- HERC1 (103768568): LOW QUALITY PROTEIN: probable E3 ubiquitin-protein ligase HERC1 [K10594; EC 2.3.2.26]
- HERC2 (103768653): E3 ubiquitin-protein ligase HERC2 [K10595; EC 2.3.2.26]
- 103773804: probable E3 ubiquitin-protein ligase HERC3 [K10614; EC 2.3.2.26]
- HERC4 (103777264): probable E3 ubiquitin-protein ligase HERC4 isoform X1 [K10615; EC 2.3.2.26]
- UBE4A (103782366): LOW QUALITY PROTEIN: ubiquitin conjugation factor E4 A [K10596; EC 2.3.2.27]
- UBE4B (103768070): ubiquitin conjugation factor E4 B [K10597; EC 2.3.2.27]
- STUB1 (103771580): E3 ubiquitin-protein ligase CHIP [K09561; EC 2.3.2.27]
- PPIL2 (103781139): peptidyl-prolyl cis-trans isomerase-like 2 [K10598; EC 5.2.1.8]
- PRPF19 (103768341): pre-mRNA-processing factor 19 [K10599; EC 2.3.2.27]
- UBOX5 (103776591): LOW QUALITY PROTEIN: RING finger protein 37 [K10600; EC 2.3.2.27]
- MDM2 (103769978): E3 ubiquitin-protein ligase Mdm2 isoform X1 [K06643; EC 2.3.2.27]
- CBL (103773104): E3 ubiquitin-protein ligase CBL [K04707; EC 2.3.2.27]
- 103771012: E3 ubiquitin-protein ligase CBL-B-like [K22517; EC 2.3.2.27]
- SIAH1 (103780240): E3 ubiquitin-protein ligase SIAH1 [K04506; EC 2.3.2.27]
- TRAF6 (103776764): TNF receptor-associated factor 6 [K03175; EC 2.3.2.27]
- MAP3K1 (103781380): mitogen-activated protein kinase kinase kinase 1 [K04416; EC 2.7.11.25]
- RCHY1 (103781464): RING finger and CHY zinc finger domain-containing protein 1 [K10144; EC 2.3.2.27]
- BIRC2 (103777881): baculoviral IAP repeat-containing protein 2 [K16060]
- 103780543: LOW QUALITY PROTEIN: E3 ubiquitin-protein ligase XIAP-like [K04725; EC 2.3.2.27]
- 103768104: baculoviral IAP repeat-containing protein 7-like [K16061]
- PIAS1 (103778759): E3 SUMO-protein ligase PIAS1 [K04706; EC 2.3.2.-]
- PIAS2 (103775856): E3 SUMO-protein ligase PIAS2 [K16063; EC 2.3.2.-]
- PIAS3 (103770159): E3 SUMO-protein ligase PIAS3 [K16064; EC 2.3.2.-]
- 103775262: E3 SUMO-protein ligase PIAS4-like [K16065; EC 2.3.2.27]
- NHLRC1 (103770883): LOW QUALITY PROTEIN: E3 ubiquitin-protein ligase NHLRC1 [K10602; EC 2.3.2.27]
- MGRN1 (103780699): E3 ubiquitin-protein ligase MGRN1 [K10604; EC 2.3.2.27]
- BRCA1 (103774230): breast cancer type 1 susceptibility protein [K10605; EC 2.3.2.27]
- FANCL (103776902): E3 ubiquitin-protein ligase FANCL [K10606; EC 2.3.2.27]
- 103773039: E3 ubiquitin-protein ligase Midline-1 [K08285; EC 2.3.2.27]
- TRIM32 (103780459): E3 ubiquitin-protein ligase TRIM32 [K10607; EC 2.3.2.27]
- TRIM37 (103772578): E3 ubiquitin-protein ligase TRIM37 [K10608; EC 2.3.2.27]
- CUL1 (103776907): cullin-1 [K03347]
- SKP1 (103776348): S-phase kinase-associated protein 1 [K03094]
- FBXW11 (103769681): F-box/WD repeat-containing protein 11 [K03362]
- BTRC (103779442): F-box/WD repeat-containing protein 1A [K03362]
- SKP2 (103776949): S-phase kinase-associated protein 2 [K03875]
- FBXO2 (103774297): F-box only protein 2 [K10099]
- FBXO4 (103768814): F-box only protein 4 [K10291]
- CUL2 (103769241): cullin-2 [K03870]
- ELOC (103779873): transcription elongation factor B polypeptide 1 [K03872]
- ELOB (103781304): LOW QUALITY PROTEIN: transcription elongation factor B polypeptide 2 [K03873]
- VHL (103773750): LOW QUALITY PROTEIN: von Hippel-Lindau disease tumor suppressor [K03871]
- 103773073: cullin-3 [K03869]
- 103777515: kelch-like protein 13 isoform X1 [K10447]
- RHOBTB2 (103770696): rho-related BTB domain-containing protein 2 [K07868]
- RHOBTB1 (103773899): rho-related BTB domain-containing protein 1 [K07868]
- CUL4B (103770356): cullin-4B [K10609]
- CUL4A (103779131): LOW QUALITY PROTEIN: cullin-4A [K10609]
- DDB1 (103782412): DNA damage-binding protein 1 [K10610]
- DDB2 (103773491): DNA damage-binding protein 2 [K10140]
- DET1 (103781171): LOW QUALITY PROTEIN: DET1 homolog [K10571]
- 103775846: RING-box protein 2-like [K10611]
- CUL5 (103768777): cullin-5 [K10612]
- SOCS1 (103782260): suppressor of cytokine signaling 1 isoform X1 [K04694]
- FBXW8 (103771101): F-box/WD repeat-containing protein 8 [K10264]
- ANAPC2 (103768498): anaphase-promoting complex subunit 2 [K03349]
- CDC20 (103773404): cell division cycle protein 20 homolog [K03363]
- FZR1 (103774674): fizzy-related protein homolog isoform X1 [K03364]
- CDC27 (103782292): cell division cycle protein 27 homolog [K03350]
- 103770415: anaphase-promoting complex subunit 4-like [K03351]
- ANAPC5 (103773558): anaphase-promoting complex subunit 5 [K03352]
- 103768432: cell division cycle protein 16 homolog [K03353]
- ANAPC7 (103778725): anaphase-promoting complex subunit 7 [K03354]
- CDC23 (103770673): cell division cycle protein 23 homolog [K03355]
- ANAPC10 (103769438): anaphase-promoting complex subunit 10 [K03357]
- ANAPC13 (103773467): anaphase-promoting complex subunit 13 [K12456]
- ANAPC16 (103773207): anaphase-promoting complex subunit 16 isoform X1 [K25229]

## Related pathways
- Proteasome
